Tetrahydrofolate interconversion in Torulaspora globosa

Class: One-carbon metabolism. Proteins placed by automatic annotation (unreviewed entries).

Member: glycine hydroxymethyltransferase (EC 2.1.2.1). Genes: HG536_0B06640 (A0A7G3ZE60), HG536_0F02210 (A0A7G3ZK60), HG537_0A06980 (A0A7H9HML9), HG537_0B06580 (A0A7H9HPN6)
  (6R)-5,10-methylene-5,6,7,8-tetrahydrofolate + glycine + H2O = (6S)-5,6,7,8-tetrahydrofolate + L-serine [RHEA:15481]
Member: methylenetetrahydrofolate dehydrogenase (NADP(+)) (EC 1.5.1.5); methenyltetrahydrofolate cyclohydrolase (EC 3.5.4.9); formate--tetrahydrofolate ligase (EC 6.3.4.3). Genes: HG536_0D04150 (A0A7G3ZHA7), HG536_0E05050 (A0A7G3ZJA8), HG537_0C04200 (A0A7H9HR66)
  (6R)-5,10-methylene-5,6,7,8-tetrahydrofolate + NADP(+) = (6R)-5,10-methenyltetrahydrofolate + NADPH [RHEA:22812]
  (6R)-5,10-methenyltetrahydrofolate + H2O = (6R)-10-formyltetrahydrofolate + H(+) [RHEA:23700]
  (6S)-5,6,7,8-tetrahydrofolate + formate + ATP = (6R)-10-formyltetrahydrofolate + ADP + phosphate [RHEA:20221]
Member: methenyltetrahydrofolate cyclohydrolase (EC 3.5.4.9); methylenetetrahydrofolate dehydrogenase (NADP(+)) (EC 1.5.1.5); formate--tetrahydrofolate ligase (EC 6.3.4.3). Genes: HG537_0E05100 (A0A7H9HXD2)
  (6R)-5,10-methenyltetrahydrofolate + H2O = (6R)-10-formyltetrahydrofolate + H(+) [RHEA:23700]
  (6R)-5,10-methylene-5,6,7,8-tetrahydrofolate + NADP(+) = (6R)-5,10-methenyltetrahydrofolate + NADPH [RHEA:22812]
  (6S)-5,6,7,8-tetrahydrofolate + formate + ATP = (6R)-10-formyltetrahydrofolate + ADP + phosphate [RHEA:20221]
Other members. Genes: HG536_0H01660 (A0A7G3ZMQ5), HG536_0H03600 (A0A7G3ZN98), HG537_0G01620 (A0A7H9HW30), HG537_0G03600 (A0A7H9HZT2)
